Siroheme biosynthesis in Yersinia thracica

Class: Porphyrin-containing compound metabolism. Proteins placed by automatic annotation (unreviewed entries).

Sub-pathway: precorrin-2 from uroporphyrinogen III
Step 1 of 1: uroporphyrinogen-III C-methyltransferase (EC 2.1.1.107); precorrin-2 dehydrogenase (EC 1.3.1.76); sirohydrochlorin ferrochelatase (EC 4.99.1.4). Genes: cysG_1 (ERS008472_02041, A0A0T9PIX9)
  uroporphyrinogen III + 2 S-adenosyl-L-methionine = precorrin-2 + 2 S-adenosyl-L-homocysteine + H(+) [RHEA:32459]
  precorrin-2 + NAD(+) = sirohydrochlorin + NADH + 2 H(+) [RHEA:15613]
  siroheme + 2 H(+) = sirohydrochlorin + Fe(2+) [RHEA:24360]
Step 1 of 1: uroporphyrinogen-III C-methyltransferase (EC 2.1.1.107); sirohydrochlorin ferrochelatase (EC 4.99.1.4); precorrin-2 dehydrogenase (EC 1.3.1.76). Genes: cysG_2 (ERS008472_03632, A0A0T9QRB9)
  uroporphyrinogen III + 2 S-adenosyl-L-methionine = precorrin-2 + 2 S-adenosyl-L-homocysteine + H(+) [RHEA:32459]
  siroheme + 2 H(+) = sirohydrochlorin + Fe(2+) [RHEA:24360]
  precorrin-2 + NAD(+) = sirohydrochlorin + NADH + 2 H(+) [RHEA:15613]
